Regulon: Tp57577_TGAC_v2_gene5957 targets
Species: Trifolium pratense
Database: PlantRegMap
Method: promoter motif matches that lie in conserved elements or pass the FunTFBS conservation filter

Targets with a functional binding site (FunTFBS) (9):
Tp57577_TGAC_v2_gene10753, Tp57577_TGAC_v2_gene12912, Tp57577_TGAC_v2_gene13317, Tp57577_TGAC_v2_gene14243, Tp57577_TGAC_v2_gene29065, Tp57577_TGAC_v2_gene3357, Tp57577_TGAC_v2_gene36903, Tp57577_TGAC_v2_gene8197, Tp57577_TGAC_v2_gene8369

Targets with a motif in a conserved element (63):
Tp57577_TGAC_v2_gene10228, Tp57577_TGAC_v2_gene10253, Tp57577_TGAC_v2_gene10262, Tp57577_TGAC_v2_gene11293, Tp57577_TGAC_v2_gene12424, Tp57577_TGAC_v2_gene12765, Tp57577_TGAC_v2_gene13549, Tp57577_TGAC_v2_gene14116, Tp57577_TGAC_v2_gene14170, Tp57577_TGAC_v2_gene14501, Tp57577_TGAC_v2_gene15098, Tp57577_TGAC_v2_gene16004, Tp57577_TGAC_v2_gene16235, Tp57577_TGAC_v2_gene16299, Tp57577_TGAC_v2_gene17300, Tp57577_TGAC_v2_gene18037, Tp57577_TGAC_v2_gene18514, Tp57577_TGAC_v2_gene19239, Tp57577_TGAC_v2_gene20030, Tp57577_TGAC_v2_gene20058, Tp57577_TGAC_v2_gene20986, Tp57577_TGAC_v2_gene21082, Tp57577_TGAC_v2_gene22440, Tp57577_TGAC_v2_gene22566, Tp57577_TGAC_v2_gene23635,
Tp57577_TGAC_v2_gene23885, Tp57577_TGAC_v2_gene24992, Tp57577_TGAC_v2_gene25035, Tp57577_TGAC_v2_gene25597, Tp57577_TGAC_v2_gene25690, Tp57577_TGAC_v2_gene26799, Tp57577_TGAC_v2_gene26895, Tp57577_TGAC_v2_gene27107, Tp57577_TGAC_v2_gene27276, Tp57577_TGAC_v2_gene27331, Tp57577_TGAC_v2_gene281, Tp57577_TGAC_v2_gene28492, Tp57577_TGAC_v2_gene2889, Tp57577_TGAC_v2_gene29340, Tp57577_TGAC_v2_gene31188, Tp57577_TGAC_v2_gene31690, Tp57577_TGAC_v2_gene32791, Tp57577_TGAC_v2_gene33435, Tp57577_TGAC_v2_gene33436, Tp57577_TGAC_v2_gene33493, Tp57577_TGAC_v2_gene3555, Tp57577_TGAC_v2_gene36629, Tp57577_TGAC_v2_gene37234, Tp57577_TGAC_v2_gene38193, Tp57577_TGAC_v2_gene38389,
Tp57577_TGAC_v2_gene38641, Tp57577_TGAC_v2_gene38739, Tp57577_TGAC_v2_gene38778, Tp57577_TGAC_v2_gene38832, Tp57577_TGAC_v2_gene5540, Tp57577_TGAC_v2_gene6462, Tp57577_TGAC_v2_gene6510, Tp57577_TGAC_v2_gene6665, Tp57577_TGAC_v2_gene7642, Tp57577_TGAC_v2_gene792, Tp57577_TGAC_v2_gene8415, Tp57577_TGAC_v2_gene9093, Tp57577_TGAC_v2_gene9506
